Cell cycle organisation > DNA replication > telomere replication > telomerase ribonucleoprotein complex > associated component POT
Setaria italica, MapMan bin assignment (PLAZA 5.0)

Identifier: 13.2.5.1.2
Parent bin: Cell cycle organisation > DNA replication > telomere replication > telomerase ribonucleoprotein complex

Genes assigned to this bin (1):
- Seita.7G130000
